Lipid IV(A) biosynthesis in Olleya namhaensis

Class: Glycolipid biosynthesis. Proteins placed by automatic annotation (unreviewed entries).

Sub-pathway: lipid IV(A) from (3R)-3-hydroxytetradecanoyl-[acyl-carrier-protein] and UDP-N-acetyl-alpha-D-glucosamine
Step 2 of 6: UDP-3-O-acyl-N-acetylglucosamine deacetylase (EC 3.5.1.108); 3-hydroxyacyl-[acyl-carrier-protein] dehydratase (EC 4.2.1.59). Genes: fabZ (SAMN05443431_107215, A0A1I3RCW9)
  a UDP-3-O-[(3R)-3-hydroxyacyl]-N-acetyl-alpha-D-glucosamine + H2O = a UDP-3-O-[(3R)-3-hydroxyacyl]-alpha-D-glucosamine + acetate [RHEA:67816]
  a (3R)-hydroxyacyl-[ACP] = a (2E)-enoyl-[ACP] + H2O [RHEA:13097]
Step 6 of 6: tetraacyldisaccharide 4'-kinase (EC 2.7.1.130). Genes: lpxK (SAMN05443431_10279, A0A1I3KR21)
  a lipid A disaccharide + ATP = a lipid IVA + ADP + H(+) [RHEA:67840]
